# RNA degradation - Metallosphaera sedula DSM 5348
KEGG pathway mse03018
Organism: Metallosphaera sedula DSM 5348 (Prokaryotes > Archaea > Thermoproteota > Metallosphaera)
Derived from the reference map by orthology, which does not show that the pathway is active here.
Class: Genetic Information Processing > Folding, sorting and degradation

## Genes
  Msed_1863: RNA binding S1 domain protein [K07573]
  Msed_0076: ribosomal RNA-processing protein RRP4 [K03679]
  Msed_0078: ribosomal RNA-processing protein RRP42 [K12589]
  Msed_0077: ribosomal RNA-processing protein RRP41/SKI6 [K11600]
  Msed_1668: enolase [K01689; EC 4.2.1.11]
  Msed_1710: thermosome subunit [K04077; EC 5.6.1.7]
  Msed_2264: thermosome subunit [K04077; EC 5.6.1.7]
